A KEGG organism pathway
Organism: Portunus trituberculatus (swimming crab) (Eukaryotes > Animals > other Arthropods > Crustaceans)
Projected from a reference pathway through KEGG orthologs, so not all of it need apply to this organism.

## Reaction sequence 1
Step 1: D-Galactose <=> alpha-D-Galactose (R10619, EC 5.1.3.3). Catalysed by aldose 1-epimerase: 123507073.
Step 2: alpha-D-Galactose => alpha-D-Galactose 1-phosphate. ATP + alpha-D-Galactose <=> ADP + alpha-D-Galactose 1-phosphate (R01092, EC 2.7.1.6). Catalysed by galactokinase: 123512676.
Step 3: alpha-D-Galactose 1-phosphate + UDP-glucose <=> UDP-alpha-D-galactose + D-Glucose 1-phosphate. UDP-glucose + alpha-D-Galactose 1-phosphate <=> D-Glucose 1-phosphate + UDP-alpha-D-galactose (R00955, EC 2.7.7.12). Catalysed by UDPglucose--hexose-1-phosphate uridylyltransferase: Galt (123504560).
Step 4: UDP-alpha-D-galactose <=> UDP-glucose. UDP-glucose <=> UDP-alpha-D-galactose (R00291, EC 5.1.3.2). Catalysed by UDP-glucose 4-epimerase: 123501117, Gale (123501685), 123506333.

## Further reactions
- D-Tagatose 6-phosphate <=> D-Tagatose 1,6-bisphosphate. D-Tagatose 6-phosphate + ATP <=> D-Tagatose 1,6-bisphosphate + ADP (R03236, EC 2.7.1.11). Catalysed by 6-phosphofructokinase 1: Pfk (123504927).
- D-Tagatose 6-phosphate <=> D-Tagatose 1,6-bisphosphate. CTP + D-Tagatose 6-phosphate <=> CDP + D-Tagatose 1,6-bisphosphate (R03237, EC 2.7.1.11). Catalysed by 6-phosphofructokinase 1: Pfk.
- D-Tagatose 6-phosphate <=> D-Tagatose 1,6-bisphosphate. UTP + D-Tagatose 6-phosphate <=> UDP + D-Tagatose 1,6-bisphosphate (R03238, EC 2.7.1.11). Catalysed by 6-phosphofructokinase 1: Pfk.
- D-Tagatose 6-phosphate <=> D-Tagatose 1,6-bisphosphate. ITP + D-Tagatose 6-phosphate <=> IDP + D-Tagatose 1,6-bisphosphate (R03239, EC 2.7.1.11). Catalysed by 6-phosphofructokinase 1: Pfk.
- UDP-alpha-D-galactose => Lactose. UDP-alpha-D-galactose + D-Glucose <=> UDP + Lactose (R00503, EC 2.4.1.22). Catalysed by beta-1,4-galactosyltransferase 2: 123502121.
- Lactose => alpha-D-Glucose + D-Galactose. Lactose + H2O <=> alpha-D-Glucose + D-Galactose (R01678, EC 3.2.1.23). Catalysed by beta-galactosidase: 123501166, 123501494, 123501495.
- alpha-D-Glucose <=> alpha-D-Glucose 6-phosphate. ATP + alpha-D-Glucose <=> ADP + alpha-D-Glucose 6-phosphate (R01786, EC 2.7.1.1). Catalysed by hexokinase: 123514759, Hex-A (123517743).
- alpha-D-Glucose 6-phosphate <=> alpha-D-Glucose. alpha-D-Glucose 6-phosphate + H2O <=> alpha-D-Glucose + Orthophosphate (R01788, EC 3.1.3.9). Catalysed by glucose-6-phosphatase: 123505685, 123516530.
- Sucrose => D-Glucose + D-Fructose. Sucrose + H2O <=> D-Fructose + D-Glucose (R00801, EC 3.2.1.20). Catalysed by alpha-glucosidase: 123509917, 123510103, 123512953; maltase-glucoamylase: 123500068; lysosomal alpha-glucosidase: 123506837, 123519351.
- D-Glucose 1-phosphate <=> UDP-glucose. UTP + D-Glucose 1-phosphate <=> Diphosphate + UDP-glucose (R00289, EC 2.7.7.9). Catalysed by UTP--glucose-1-phosphate uridylyltransferase: 123512168, 123519868.
- D-Glucose 1-phosphate <=> alpha-D-Glucose 6-phosphate (R00959, EC 5.4.2.2). Catalysed by phosphoglucomutase: Pgm1 (123513122); phosphoglucomutase / phosphopentomutase: Pgm2a (123502574).

The pathway described above: Galactose metabolism - Portunus trituberculatus (swimming crab)
KEGG pathway ptru00052
Class: Metabolism > Carbohydrate metabolism

## Modules complete in this genome
- Galactose degradation, Leloir pathway, galactose => alpha-D-glucose-1P (M00632)
- UDP-Gal biosynthesis, Gal => UDP-Gal (M00554)
